Pathway: Fluid shear stress and atherosclerosis - Meriones unguiculatus (Mongolian gerbil)
KEGG pathway mun05418
Organism: Meriones unguiculatus (Mongolian gerbil) (Eukaryotes > Animals > Mammals > Rodents)
The steps and any description are KEGG's general ones. This genome's genes are matched to them by orthology.
Class: Human Diseases > Cardiovascular disease

[Interactions and regulation (reference wiring, genes placed by orthology)]
* Tetrahydrobiopterin is linked to Nos3 (relation type not given).
* Nos3 activates Nitric oxide.
* Heparan sulfate/Chondroitin sulfate/Hyaluronate binds Gpc1 group (Gpc1, Sdc1, Sdc2, Sdc4).
* Gpc1 group indirectly activates the complex of Nos3 + Cav1/Cav2/Cav3 + Calml4 group (Calml4, Calm3, Calml3, Calm1, Calm2, 110560702 [CALM]) + Hsp90aa1/Hsp90ab1/Hsp90b1.
* Calcium cation indirectly activates Nos3.
* Keap1 dissociates from Nfe2l2.
* Nfe2l2 induces expression of Hmox1/110544368 [HMOX1], Gstm4 group (Gstm4, Gstm3, Mgst2, Gsto2, Gsto1, Mgst3, Mgst1, 110545508 [GST], 110545509 [GST], 110545510 [GST], 110545512 [GST], 110545513 [GST], 110545532 [GST], 110548307 [GST], 110548312 [GST], 110558691 [GST], 110558696 [GST], 110558698 [GST], 110560491 [GST], 110560493 [GST], 110560494 [GST], 110560497 [GST], 132646041 [GST], 110560369 [GSTP], 110560370 [GSTP]), Nqo1, Sqstm1, Txn/Txn2, Nos3, Nppc, Ass1, Thbd and Plat.
* Pecam1 indirectly activates Pik3cb group (Pik3cb, Pik3ca, Pik3cd, Pik3r2, Pik3r1, Pik3r3).
* Pik3cb group indirectly activates Akt2/Akt1/Akt3 and Itga2b/Itgav/Itgb3.
* Akt2/Akt1/Akt3 activates Nos3 by phosphorylation.
* Itga2b/Itgav/Itgb3 activates Src.
* Src activates Ptk2 by phosphorylation.
* Ptk2 indirectly activates Akt2/Akt1/Akt3.
* Ptk2 activates Arhgef2.
* Arhgef2 activates Rhoa/110540728 [RHOA].
* Rhoa/110540728 [RHOA] activates Actg1/Actb.
* The complex of Cdh5 + Kdr + Ctnnb1 indirectly activates Prkaa2/Prkaa1 and Pik3cb group.
* Map2k5 activates Mapk7 by phosphorylation.
* Mapk7 activates Nfe2l2 by phosphorylation.
* Mef2a/Mef2c induces expression of Klf2.
* Klf2 induces expression of Hmox1/110544368 [HMOX1], Gstm4 group, Nqo1, Sqstm1, Txn/Txn2, Nos3, Nppc, Ass1, Thbd and Plat.
* Klf2 binds Nfkb1/Rela.
* Nfkb1/Rela induces expression of Mmp2/Mmp9, Ctsv group (Ctsv, 110539590 [CTSL], 110541891 [CTSL], 110564891 [CTSL]), 110564365 [CCL2], Vcam1, Icam1, Sele, Tnf, Il1a/Il1b, Ifng, Pdgfa/Pdgfb, Edn1 and Vegfa.
* Nfe2l2 indirectly activates Dusp1.
* Dusp1 inhibits Mapk8/Mapk9/Mapk10 and Mapk14 group (Mapk14, Mapk13, Mapk12, Mapk11) by phosphorylation.
* Mapk14 group activates Fos/Jun by phosphorylation.
* Fos/Jun induces expression of Mmp2/Mmp9, Ctsv group, 110564365 [CCL2], Vcam1, Icam1, Sele, Tnf, Il1a/Il1b, Ifng, Pdgfa/Pdgfb, Edn1 and Vegfa.
* Mapk8/Mapk9/Mapk10 activates Fos/Jun by phosphorylation.
* The complex of Cdh5 + Pecam1 + Kdr indirectly activates Itgav/Itgb3.
* Itgav/Itgb3 indirectly activates Nfkb1/Rela.
* Tnfrsf1a indirectly activates Map3k7 and Map3k5.
* Map3k7 activates Ikbkg group (Ikbkg, Chuk, Ikbkb, 110544653 [IKBKA]) by phosphorylation.
* Ikbkg group indirectly activates Nfkb1/Rela.
* Map3k5 activates Map2k4/Map2k7 and Map2k4/Map2k6 by phosphorylation.
* Map2k4/Map2k6 activates Mapk14 group by phosphorylation.
* Map2k4/Map2k7 activates Mapk8/Mapk9/Mapk10 by phosphorylation.
* Il1r1/Il1r2 indirectly activates Map3k7 and Map3k5.
* Tp53 binds Sumo3 group (Sumo3, Sumo2, Sumo1, 110557576 [SUMO], 110562973 [SUMO], 132652422 [SUMO]).
* Bmp4 activates Bmpr2 group (Bmpr2, Acvr2a, Acvr2b, Acvr1, Bmpr1a, Bmpr1b).
* Bmpr2 group indirectly activates the complex of Nox1 + 110545249 [CYBA] + Ncf1 + Ncf2 + Rac1/Rac2/Rac3.
* The complex of Nox1 + 110545249 [CYBA] + Ncf1 + Ncf2 + Rac1/Rac2/Rac3 indirectly activates Superoxide.
* Peroxynitrite indirectly activates Prkcz.
* Prkcz inhibits Mapk7 by phosphorylation.
* Prkcz binds Pias4.
* The complex of Pias4 + Prkcz activates the complex of Tp53 + Sumo3 group.
* Tp53 indirectly inhibits Bcl2.

[Genes]
* Nqo1 (110546152): NAD(P)H dehydrogenase [quinone] 1 isoform X1 [K00355; EC 1.6.5.2]
* 110544368: LOW QUALITY PROTEIN: heme oxygenase 1-like [K00510; EC 1.14.14.18]
* Hmox1 (110560720): heme oxygenase 1 [K00510; EC 1.14.14.18]
* 110545508: glutathione S-transferase Mu 1 [K00799; EC 2.5.1.18]
* 110545509: glutathione S-transferase Mu 7 isoform X2 [K00799; EC 2.5.1.18]
* 110545510: glutathione S-transferase Mu 6 isoform X1 [K00799; EC 2.5.1.18]
* 110545512: glutathione S-transferase Mu 3 [K00799; EC 2.5.1.18]
* 110545513: glutathione S-transferase Mu 2-like [K00799; EC 2.5.1.18]
* Gstm4 (110545515): glutathione S-transferase Mu 4 isoform X2 [K00799; EC 2.5.1.18]
* 110545532: glutathione S-transferase Mu 2 [K00799; EC 2.5.1.18]
* Gstm3 (110545544): glutathione S-transferase Mu 3 isoform X2 [K00799; EC 2.5.1.18]
* 110548307: glutathione S-transferase alpha-5 [K00799; EC 2.5.1.18]
* 110548312: glutathione S-transferase-like [K00799; EC 2.5.1.18]
* Mgst2 (110549425): microsomal glutathione S-transferase 2 isoform X1 [K00799; EC 2.5.1.18]
* Gsto2 (110550379): glutathione S-transferase omega-2 isoform X1 [K00799; EC 2.5.1.18]
* Gsto1 (110550383): glutathione S-transferase omega-1 [K00799; EC 2.5.1.18]
* Mgst3 (110551803): glutathione S-transferase 3, mitochondrial [K00799; EC 2.5.1.18]
* 110558691: glutathione S-transferase theta-4 [K00799; EC 2.5.1.18]
* 110558696: glutathione S-transferase theta-3 [K00799; EC 2.5.1.18]
* 110558698: glutathione S-transferase theta-2-like isoform X2 [K00799; EC 2.5.1.18]
* Mgst1 (110558924): microsomal glutathione S-transferase 1 isoform X1 [K00799; EC 2.5.1.18]
* 110560491: glutathione S-transferase alpha-4 [K00799; EC 2.5.1.18]
* 110560493: glutathione S-transferase A2 [K00799; EC 2.5.1.18]
* 110560494: glutathione S-transferase A2-like [K00799; EC 2.5.1.18]
* 110560497: glutathione S-transferase A2-like [K00799; EC 2.5.1.18]
* 132646041: glutathione S-transferase theta-1 [K00799; EC 2.5.1.18]
* Pik3cb (110548394): phosphatidylinositol 4,5-bisphosphate 3-kinase catalytic subunit beta isoform isoform X1 [K00922; EC 2.7.1.153]
* Pik3ca (110556252): phosphatidylinositol 4,5-bisphosphate 3-kinase catalytic subunit alpha isoform [K00922; EC 2.7.1.153]
* Pik3cd (110565112): phosphatidylinositol 4,5-bisphosphate 3-kinase catalytic subunit delta isoform isoform X1 [K00922; EC 2.7.1.153]
* Plat (110556621): tissue-type plasminogen activator isoform X1 [K01343; EC 3.4.21.68]
* 110539590: cathepsin 8-like [K01365; EC 3.4.22.15]
* 110541891: cathepsin 7-like isoform X2 [K01365; EC 3.4.22.15]
* Ctsv (110555714): cathepsin L2 isoform X1 [K01365; EC 3.4.22.15]
* 110564891: cathepsin 7-like [K01365; EC 3.4.22.15]
* Mmp2 (110545189): 72 kDa type IV collagenase [K01398; EC 3.4.24.24]
* Mmp9 (110549307): matrix metalloproteinase-9 isoform X1 [K01403; EC 3.4.24.35]
* Ass1 (110558499): argininosuccinate synthase [K01940; EC 6.3.4.5]
* Ctnnb1 (110561755): catenin beta-1 [K02105]
* Bcl2 (110557800): apoptosis regulator Bcl-2 [K02161]
* Calml4 (110550527): calmodulin-like protein 4 isoform X1 [K02183]
* Calm3 (110552646): calmodulin-3 [K02183]
* Calml3 (110560701): calmodulin-like protein 3 [K02183]
* 110560702: calmodulin-4-like [K02183]
* Calm1 (110561484): calmodulin-1 [K02183]
* Calm2 (110562918): calmodulin-2 [K02183]
* Nfkb1 (110558602): nuclear factor NF-kappa-B p105 subunit isoform X2 [K02580]
* Pik3r2 (110549145): phosphatidylinositol 3-kinase regulatory subunit beta [K02649]
* Pik3r1 (110553683): phosphatidylinositol 3-kinase regulatory subunit alpha isoform X1 [K02649]
* Pik3r3 (110563512): phosphatidylinositol 3-kinase regulatory subunit gamma isoform X1 [K02649]
* Tnf (110560136): LOW QUALITY PROTEIN: tumor necrosis factor [K03156]
* Tnfrsf1a (110548604): tumor necrosis factor receptor superfamily member 1A [K03158]
* Txn (110541283): thioredoxin [K03671]
* Txn2 (110548461): thioredoxin, mitochondrial [K03671]
* Thbd (110555879): thrombomodulin [K03907]
* Hsp90aa1 (110553235): heat shock protein HSP 90-alpha [K04079]
* Hsp90ab1 (110555839): heat shock protein HSP 90-beta [K04079]
* Pdgfa (110550699): platelet-derived growth factor subunit A isoform X3 [K04359]
* Fos (110546962): protein c-Fos [K04379]
* Il1a (110551396): interleukin-1 alpha [K04383]
* Il1r1 (110559960): interleukin-1 receptor type 1 isoform X1 [K04386]
* Il1r2 (110561822): interleukin-1 receptor type 2 isoform X1 [K04387]
* Rac1 (110557417): ras-related C3 botulinum toxin substrate 1 isoform X1 [K04392]
* Map3k5 (110554628): mitogen-activated protein kinase kinase kinase 5 isoform X1 [K04426; EC 2.7.11.25]
* Map3k7 (110565808): mitogen-activated protein kinase kinase kinase 7 isoform X1 [K04427; EC 2.7.11.25]
* Map2k4 (110552225): dual specificity mitogen-activated protein kinase kinase 4 isoform X1 [K04430; EC 2.7.12.2]
* Map2k7 (132650544): LOW QUALITY PROTEIN: dual specificity mitogen-activated protein kinase kinase 7 [K04431; EC 2.7.12.2]
* Map2k6 (110563015): dual specificity mitogen-activated protein kinase kinase 6 isoform X1 [K04433; EC 2.7.12.2]
* Mapk8 (110552285): mitogen-activated protein kinase 8 isoform X1 [K04440; EC 2.7.11.24]
* Mapk9 (110557386): mitogen-activated protein kinase 9 isoform X1 [K04440; EC 2.7.11.24]
* Mapk10 (110562875): mitogen-activated protein kinase 10 isoform X1 [K04440; EC 2.7.11.24]
* Mapk14 (110546562): mitogen-activated protein kinase 14 isoform X1 [K04441; EC 2.7.11.24]
* Mapk13 (110546585): mitogen-activated protein kinase 13 [K04441; EC 2.7.11.24]
* Mapk12 (110549673): mitogen-activated protein kinase 12 [K04441; EC 2.7.11.24]
* Mapk11 (110549680): mitogen-activated protein kinase 11 isoform X1 [K04441; EC 2.7.11.24]
* Jun (110559727): transcription factor Jun [K04448]
* Tp53 (110555127): cellular tumor antigen p53 isoform X1 [K04451]
* Mef2c (110539611): myocyte-specific enhancer factor 2C isoform X1 [K04454]
* Akt2 (110556719): RAC-beta serine/threonine-protein kinase isoform X1 [K04456; EC 2.7.11.1]
* Akt1 (110558966): RAC-alpha serine/threonine-protein kinase [K04456; EC 2.7.11.1]
* Akt3 (110564898): RAC-gamma serine/threonine-protein kinase isoform X1 [K04456; EC 2.7.11.1]
* Map2k5 (110550528): dual specificity mitogen-activated protein kinase kinase 5 isoform X14 [K04463; EC 2.7.12.2]
* Mapk7 (110549800): mitogen-activated protein kinase 7 isoform X1 [K04464; EC 2.7.11.24]
* 110544653: LOW QUALITY PROTEIN: inhibitor of nuclear factor kappa-B kinase subunit alpha-like [K04467; EC 2.7.11.10]
* Chuk (110552966): inhibitor of nuclear factor kappa-B kinase subunit alpha isoform X1 [K04467; EC 2.7.11.10]
* 110540728: transforming protein RhoA-like isoform X1 [K04513]
* Rhoa (110565123): transforming protein RhoA isoform X2 [K04513]
* Il1b (110551400): interleukin-1 beta [K04519]
* Bmp4 (110550958): bone morphogenetic protein 4 [K04662]
* Acvr2a (110539455): activin receptor type-2A isoform X1 [K04670; EC 2.7.11.30]
* Bmpr2 (110559103): bone morphogenetic protein receptor type-2 [K04671; EC 2.7.11.30]
* Bmpr1a (110548026): bone morphogenetic protein receptor type-1A [K04673; EC 2.7.11.30]
* Acvr1 (110549524): activin receptor type-1 isoform X1 [K04675; EC 2.7.11.30]
* Ifng (110561827): interferon gamma [K04687]
* Rela (110549347): transcription factor p65 isoform X1 [K04735]
* Trpv4 (110547289): transient receptor potential cation channel subfamily V member 4 [K04973]
* Kdr (110556944): vascular endothelial growth factor receptor 2 [K05098; EC 2.7.10.1]
* Vegfa (110550366): vascular endothelial growth factor A, long form isoform X3 [K05448]
* Nfe2l2 (110562029): nuclear factor erythroid 2-related factor 2 isoform X1 [K05638]
* Actg1 (110548804): actin, cytoplasmic 2 [K05692]
* Actb (110558188): actin, cytoplasmic 1 [K05692]
* Src (110566227): proto-oncogene tyrosine-protein kinase Src isoform X2 [K05704; EC 2.7.10.2]
* Ptk2 (110542391): focal adhesion kinase 1 isoform X4 [K05725; EC 2.7.10.2]
* Sdc1 (110558068): syndecan-1 [K06257]
* Cav1 (110552608): caveolin-1 isoform X1 [K06278]
* Pecam1 (110547042): platelet endothelial cell adhesion molecule isoform X1 [K06471]
* Itga2b (110551893): integrin alpha-IIb isoform X1 [K06476]
* Itgav (110559159): integrin alpha-V [K06487]
* Icam1 (110555772): intercellular adhesion molecule 1 isoform X1 [K06490]
* Itgb3 (110545659): integrin beta-3 [K06493]
* Sele (110549934): E-selectin [K06494]
* Vcam1 (110551868): vascular cell adhesion protein 1 isoform X1 [K06527]
* Cdh5 (110548290): cadherin-5 [K06533]
* Prkaa2 (110556367): 5'-AMP-activated protein kinase catalytic subunit alpha-2 isoform X1 [K07198; EC 2.7.11.31]
* Prkaa1 (110563129): 5'-AMP-activated protein kinase catalytic subunit alpha-1 isoform X1 [K07198; EC 2.7.11.31]
* Ikbkb (110556613): inhibitor of nuclear factor kappa-B kinase subunit beta isoform X1 [K07209; EC 2.7.11.10]
* Ikbkg (110562528): NF-kappa-B essential modulator isoform X3 [K07210]
* Rac2 (110548466): ras-related C3 botulinum toxin substrate 2 [K07860]
* Rac3 (110548820): ras-related C3 botulinum toxin substrate 3 [K07861]
* Nox1 (110543697): NADPH oxidase 1 isoform X1 [K08008]
* 110545249: cytochrome b-245 light chain [K08009]
* Ncf2 (110546192): neutrophil cytosol factor 2 [K08010]
* Ncf1 (110554210): neutrophil cytosol factor 1 [K08011]
* Gpc1 (110545739): glypican 1 [K08107]
* Mef2a (110556955): myocyte-specific enhancer factor 2A isoform X1 [K09260]
* Hsp90b1 (110563924): endoplasmin [K09487]
* Keap1 (110555771): kelch-like ECH-associated protein 1 [K10456]
* Sumo3 (110545109): small ubiquitin-related modifier 3 [K12160]
* Sumo2 (110547753): small ubiquitin-related modifier 2 isoform X1 [K12160]
* 110557576: small ubiquitin-related modifier 1-like [K12160]
* Sumo1 (110559101): small ubiquitin-related modifier 1 [K12160]
* 110562973: small ubiquitin-related modifier 1-like [K12160]
* 132652422: small ubiquitin-related modifier 2 [K12160]
* Nppc (110561639): natriuretic peptide C [K12336]
* Arhgef2 (110548972): rho guanine nucleotide exchange factor 2 isoform X6 [K12791]
* Cav2 (110552609): caveolin-2 [K12958]
* Cav3 (110548321): caveolin-3 [K12959]
* Nos3 (110562552): nitric oxide synthase 3 isoform X1 [K13242; EC 1.14.13.39]
* Bmpr1b (110561307): bone morphogenetic protein receptor type-1B isoform X1 [K13578; EC 2.7.11.30]
* Acvr2b (110555057): activin receptor type-2B isoform X1 [K13596; EC 2.7.11.30]
* Sqstm1 (110557385): sequestosome-1 [K14381]
* 110564365: C-C motif chemokine 2 [K14624]
* Pias4 (110555610): E3 SUMO-protein ligase PIAS4 [K16065; EC 2.3.2.27]
* Sdc2 (110539443): syndecan-2 [K16336]
* Sdc4 (110563385): syndecan-4 [K16338]
* Edn1 (110544244): endothelin-1 [K16366]
* Pdgfb (110557819): platelet-derived growth factor subunit B isoform X1 [K17386]
* Klf2 (110558735): krueppel-like factor 2 [K17845]
* Prkcz (110559875): protein kinase C zeta type isoform X3 [K18952; EC 2.7.11.13]
* Dusp1 (110547818): dual specificity protein phosphatase 1 [K21278; EC 3.1.3.16, 3.1.3.48]
* 110560369: glutathione S-transferase P [K23790; EC 2.5.1.18]
* 110560370: glutathione S-transferase P-like [K23790; EC 2.5.1.18]
